# Vesicle trafficking > endocytic trafficking > Retromer-mediated protein recycling > regulatory factor (SNX2)

Organism: Durio zibethinus
Source: MapMan bin assignment (PLAZA 5.0)

Genes assigned to this bin (2):
- Duzib150G0315
- Duzib168G0586

Identifier: 22.4.2.3
Parent bin: Vesicle trafficking > endocytic trafficking > Retromer-mediated protein recycling
